# DNA replication - Fervidibacillus halotolerans
KEGG pathway fhl03030
Organism: Fervidibacillus halotolerans (Prokaryotes > Bacteria > Bacilli > Fervidibacillus)
Projected from a reference pathway through KEGG orthologs, so not all of it need apply to this organism.
Only part of this genome's gene assignments is listed here.
Class: Genetic Information Processing > Replication and repair

Genes
  ligA (OE105_00170): DNA ligase (NAD+) [K01972; EC 6.5.1.2]
  dnaB (OE105_12050): replicative DNA helicase [K02314; EC 5.6.2.3]
  dnaG (OE105_07535): DNA primase [K02316; EC 2.7.7.101]
  polA (OE105_08470): DNA polymerase I [K02335; EC 2.7.7.7]
  dnaE (OE105_08550): DNA polymerase III subunit alpha [K02337; EC 2.7.7.7]
  dnaN (OE105_12160): DNA polymerase III subunit beta [K02338; EC 2.7.7.7]
  holA (OE105_07705): DNA polymerase III subunit delta [K02340; EC 2.7.7.7]
  holB (OE105_12330): DNA polymerase III subunit delta' [K02341; EC 2.7.7.7]
  dnaX (OE105_12240): DNA polymerase III subunit gamma/tau [K02343; EC 2.7.7.7]
  ssb (OE105_12075): single-strand DNA-binding protein [K03111]
